Peptidoglycan recycling in Stenotrophomonas humi

Class: Cell wall biogenesis. Proteins placed by automatic annotation (unreviewed entries).

Member: anhydro-N-acetylmuramic acid kinase (EC 2.7.1.170). Genes: anmK (ABB26_17350, A0A0R0C7K4)
  1,6-anhydro-N-acetyl-beta-muramate + ATP + H2O = N-acetyl-D-muramate 6-phosphate + ADP + H(+) [RHEA:24952]
Member: UDP-N-acetylmuramate L-alanyl-gamma-D-glutamyl-meso-2,6-diaminoheptanedioate ligase (EC 6.3.2.45). Genes: mpl (ABB26_06800, A0A0R0C5G6)
  UDP-N-acetyl-alpha-D-muramate + L-alanyl-gamma-D-glutamyl-meso-2,6-diaminopimelate + ATP = UDP-N-acetyl-alpha-D-muramoyl-L-alanyl-gamma-D-glutamyl-meso-2,6-diaminopimelate + ADP + phosphate + H(+) [RHEA:29563]
Other members. Genes: nagZ (ABB26_17960, A0A0R0BX19)
